MapMan bin: Solute transport > carrier-mediated transport > MFS superfamily > anion transporter (Fabaceae-N70)
Species: Phyllostachys edulis
Database: MapMan bin assignment (PLAZA 5.0)
Identifier: 24.2.2.16
Parent bin: Solute transport > carrier-mediated transport > MFS superfamily

Genes assigned to this bin (36):
PH02Gene03394, PH02Gene03664, PH02Gene03665, PH02Gene05113, PH02Gene05512, PH02Gene06639, PH02Gene08610, PH02Gene11670, PH02Gene15684, PH02Gene15751, PH02Gene16051, PH02Gene17285, PH02Gene18916, PH02Gene20864, PH02Gene21153, PH02Gene24462, PH02Gene24852, PH02Gene27338, PH02Gene27339, PH02Gene27662, PH02Gene28718, PH02Gene31198, PH02Gene31538, PH02Gene32364, PH02Gene32992,
PH02Gene33805, PH02Gene34284, PH02Gene37689, PH02Gene40082, PH02Gene43391, PH02Gene44206, PH02Gene44408, PH02Gene47167, PH02Gene47704, PH02Gene48701, PH02Gene48737
